KDO(2)-lipid A biosynthesis in Vibrio aerogenes CECT 7868

Class: Glycolipid biosynthesis. Proteins placed by automatic annotation (unreviewed entries).

Sub-pathway: KDO(2)-lipid A from CMP-3-deoxy-D-manno-octulosonate and lipid IV(A)
Step 4 of 4: acyl-Kdo2-lipid IVA acyltransferase (EC 2.3.1.243). Genes: msbB (VA7868_02608, A0A1M5ZDV3)
  an alpha-Kdo-(2->4)-alpha-Kdo-(2->6)-(acyl)-lipid IVA + a fatty acyl-[ACP] = an alpha-Kdo-(2->4)-alpha-Kdo-(2->6)-lipid A + holo-[ACP] [RHEA:69400]

Not placed at a step:
Other members. Genes: acpP (VA7868_04165, A0A1M6D8Z5)
